RNA biosynthesis > organelle machinery > RNA polymerase activities > plastid-encoded RNA polymerase (PEP) complex > essential co-factor components
Oryza sativa ssp. indica, MapMan bin assignment (PLAZA 5.0)

Identifier: 15.6.1.2.2
Parent bin: RNA biosynthesis > organelle machinery > RNA polymerase activities > plastid-encoded RNA polymerase (PEP) complex
Child terms with annotated genes: RNA biosynthesis > organelle machinery > RNA polymerase activities > plastid-encoded RNA polymerase (PEP) complex > essential co-factor components > component PAP1/TAC3 (1); RNA biosynthesis > organelle machinery > RNA polymerase activities > plastid-encoded RNA polymerase (PEP) complex > essential co-factor components > component PAP10/TrxZ (1); RNA biosynthesis > organelle machinery > RNA polymerase activities > plastid-encoded RNA polymerase (PEP) complex > essential co-factor components > component PAP11/MURE (1); RNA biosynthesis > organelle machinery > RNA polymerase activities > plastid-encoded RNA polymerase (PEP) complex > essential co-factor components > component FLN2 (1); RNA biosynthesis > organelle machinery > RNA polymerase activities > plastid-encoded RNA polymerase (PEP) complex > essential co-factor components > component PAP2/TAC2 (1); RNA biosynthesis > organelle machinery > RNA polymerase activities > plastid-encoded RNA polymerase (PEP) complex > essential co-factor components > component PAP3/TAC10 (1); RNA biosynthesis > organelle machinery > RNA polymerase activities > plastid-encoded RNA polymerase (PEP) complex > essential co-factor components > component PAP5/TAC12 (1); RNA biosynthesis > organelle machinery > RNA polymerase activities > plastid-encoded RNA polymerase (PEP) complex > essential co-factor components > component PAP6/FLN1 (1); RNA biosynthesis > organelle machinery > RNA polymerase activities > plastid-encoded RNA polymerase (PEP) complex > essential co-factor components > component PAP7/TAC14 (1); RNA biosynthesis > organelle machinery > RNA polymerase activities > plastid-encoded RNA polymerase (PEP) complex > essential co-factor components > component PAP8/TAC6 (2)

RNA biosynthesis > organelle machinery > RNA polymerase activities > plastid-encoded RNA polymerase (PEP) complex > essential co-factor components > component PAP1/TAC3 (1):
OsR498G1018856300.01

RNA biosynthesis > organelle machinery > RNA polymerase activities > plastid-encoded RNA polymerase (PEP) complex > essential co-factor components > component PAP10/TrxZ (1):
- OsR498G0815961200.01

RNA biosynthesis > organelle machinery > RNA polymerase activities > plastid-encoded RNA polymerase (PEP) complex > essential co-factor components > component PAP11/MURE (1):
- OsR498G1019142000.01

RNA biosynthesis > organelle machinery > RNA polymerase activities > plastid-encoded RNA polymerase (PEP) complex > essential co-factor components > component FLN2 (1):
OsR498G0306516900.01

RNA biosynthesis > organelle machinery > RNA polymerase activities > plastid-encoded RNA polymerase (PEP) complex > essential co-factor components > component PAP2/TAC2 (1):
OsR498G0307298600.01

RNA biosynthesis > organelle machinery > RNA polymerase activities > plastid-encoded RNA polymerase (PEP) complex > essential co-factor components > component PAP3/TAC10 (1):
OsR498G0102528600.01

RNA biosynthesis > organelle machinery > RNA polymerase activities > plastid-encoded RNA polymerase (PEP) complex > essential co-factor components > component PAP5/TAC12 (1):
OsR498G0102064700.01

RNA biosynthesis > organelle machinery > RNA polymerase activities > plastid-encoded RNA polymerase (PEP) complex > essential co-factor components > component PAP6/FLN1 (1):
OsR498G0102341500.01

RNA biosynthesis > organelle machinery > RNA polymerase activities > plastid-encoded RNA polymerase (PEP) complex > essential co-factor components > component PAP7/TAC14 (1):
OsR498G0511428100.01

RNA biosynthesis > organelle machinery > RNA polymerase activities > plastid-encoded RNA polymerase (PEP) complex > essential co-factor components > component PAP8/TAC6 (2):
- OsR498G1119304900.01
- OsR498G1220815500.01
